Organism: Medicago sativa. Proteins placed by automatic annotation (unreviewed entries).

Sub-pathway: 2-dehydro-3-deoxy-D-gluconate from pectin
Step 1 of 5: pectinesterase (EC 3.1.1.11). Genes: PEF (Q6PQA1)
  [(1->4)-alpha-D-galacturonosyl methyl ester](n) + n H2O = [(1->4)-alpha-D-galacturonosyl](n) + n methanol + n H(+) [RHEA:22380]

Not placed at a step:
Other members. Genes: PER (Q6PQA2)

Pathway: pectin degradation (glycan metabolism) in Medicago sativa.
